A KEGG organism pathway
Organism: Tinamus guttatus (white-throated tinamou) (Eukaryotes > Animals > Birds > Palaeognathae)
Projected from a reference pathway through KEGG orthologs, so not all of it need apply to this organism.
Only part of this genome's gene assignments is listed here.

Interactions and regulation (reference wiring, genes placed by orthology):
- Key: -> activation, -| inhibition, => induced expression, =| repressed expression, --- binding, -+- dissociation, ..> indirect effect, -/- lost interaction, ... state change.
- AMFR -> the complex of RPS27A/UBC/UBB + MFN1 group (MFN1, MFN2, RHOT1, RHOT2, TOMM70) (ubiquitination)
- SMURF1/SMURF2 -> the complex of RPS27A/UBC/UBB + MFN1 group (ubiquitination)
- TRAF2 -> the complex of RPS27A/UBC/UBB + MFN1 group (ubiquitination)
- MARCHF5 -> the complex of RPS27A/UBC/UBB + MFN1 group (ubiquitination)
- AMBRA1 -> PINK1
- PINK1 -> BCL2L1 (phosphorylation)
- BCL2L1 -| PGAM5
- PGAM5 -| FUNDC1 (dephosphorylation)
- FUNDC1 --- GABARAPL2 group (GABARAPL2, GABARAPL1, MAP1LC3C, MAP1LC3B, MAP1LC3A, 104575531 [MAP1LC])
- the complex of PINK1 + TOMM70 + TOMM20 -> SIAH1; ARIH1; BECN1
- ARIH1 -> the complex of RPS27A/UBC/UBB + MFN1 group (ubiquitination)
- SIAH1 -> the complex of RPS27A/UBC/UBB + MFN1 group (ubiquitination)
- MUL1 -> the complex of RPS27A/UBC/UBB + MFN1 group (ubiquitination)
- TBK1 -> SQSTM1; CALCOCO2; OPTN/104568937 [OPTN] (phosphorylation)
- CALCOCO2 --- GABARAPL2 group
- SQSTM1 --- GABARAPL2 group
- OPTN/104568937 [OPTN] --- GABARAPL2 group
- USP15 -| MFN1 group
- MFN1 group --- TAX1BP1; SQSTM1; CALCOCO2; OPTN/104568937 [OPTN]; NBR1
- TAX1BP1 --- GABARAPL2 group
- NBR1 --- GABARAPL2 group
- USP30 -| MFN1 group
- MFN2 --- OPA1
- CSNK2A1/CSNK2A2 -| FUNDC1 (phosphorylation)
- SRC -| FUNDC1 (phosphorylation)
- ULK1 -> FUNDC1; BNIP3 (phosphorylation)
- BNIP3 --- GABARAPL2 group
- EIF2AK3 phosphorylates EIF2S1
- EIF2S1 -> ATF4
- HRAS group (HRAS, KRAS, NRAS, MRAS, RRAS2) -> HIF1A (indirect effect)
- HIF1A => BNIP3
- MAPK9/MAPK8/MAPK10 -> JUN (phosphorylation)
- E2F1 => BNIP3
- BCL2L13 --- GABARAPL2 group
- MUL1 --- GABARAPL2 group
- SAMM50 --- GABARAPL2 group
- PHB2 --- GABARAPL2 group
- NLRX1 --- GABARAPL2 group
- MTX2/MTX3/104566041 [MTX] --- GABARAPL2 group
- RABGEF1 -> RAB5A/RAB5C
- the complex of MON1A + CCZ1 -> RAB7A/RAB7B
- TBC1D15 -> RAB7A/RAB7B

Genes:
- HRAS (104575482): GTPase HRas [K02833]
- RPS27A (104571126): ubiquitin-40S ribosomal protein S27a [K02977]
- CSNK2A1 (104567254): casein kinase II subunit alpha isoform X1 [K03097; EC 2.7.11.1]
- CSNK2A2 (104570369): casein kinase II subunit alpha' [K03097; EC 2.7.11.1]
- TRAF2 (104573520): TNF receptor-associated factor 2 isoform X1 [K03173; EC 2.3.2.27]
- EIF2S1 (104575488): translation initiation factor 2 subunit 1 [K03237]
- ATF4 (104572934): cyclic AMP-dependent transcription factor ATF-4 [K04374]
- MAPK9 (104567755): mitogen-activated protein kinase 9 isoform X1 [K04440; EC 2.7.11.24]
- MAPK8 (104573205): mitogen-activated protein kinase 8 isoform X1 [K04440; EC 2.7.11.24]
- MAPK10 (104573426): mitogen-activated protein kinase 10 [K04440; EC 2.7.11.24]
- JUN (104568780): transcription factor AP-1 [K04448]
- SIAH1 (104578660): E3 ubiquitin-protein ligase SIAH1 [K04506; EC 2.3.2.27]
- BCL2L1 (104576868): bcl-2-like protein 1 [K04570]
- SMURF1 (104568934): E3 ubiquitin-protein ligase SMURF1 [K04678; EC 2.3.2.26]
- SMURF2 (104571476): E3 ubiquitin-protein ligase SMURF2 [K04678; EC 2.3.2.26]
- TBK1 (104574964): serine/threonine-protein kinase TBK1 [K05410; EC 2.7.11.10]
- PINK1 (104569139): serine/threonine-protein kinase PINK1, mitochondrial [K05688; EC 2.7.11.1]
- SRC (104568541): proto-oncogene tyrosine-protein kinase Src [K05704; EC 2.7.10.2]
- MFN2 (104570934): mitofusin 2 [K06030; EC 3.6.5.-]
- SAMM50 (104569231): sorting and assembly machinery component 50 homolog [K07277]
- KRAS (104570791): GTPase KRas [K07827]
- NRAS (104573975): GTPase NRas [K07828]
- RRAS2 (104576331): ras-related protein R-Ras2 [K07830]
- MRAS (104571247): Ras-related protein M-Ras [K07831]
- RHOT1 (104572408): mitochondrial Rho GTPase 1 [K07870; EC 3.6.5.-]
- RHOT2 (104567109): mitochondrial Rho GTPase 2 [K07871; EC 3.6.5.-]
- RAB5A (104575960): ras-related protein Rab-5A [K07887]
- RAB5C (104581035): ras-related protein Rab-5C [K07889]
- RAB7A (104565889): ras-related protein Rab-7a [K07897; EC 3.6.5.2]
- RAB7B (104566453): Ras-related protein Rab-7B [K07898]
- HIF1A (104572219): hypoxia-inducible factor 1-alpha [K08268]
- BECN1 (104578642): beclin [K08334]
- GABARAPL2 (104569740): GABA(A) receptor-associated protein [K08341]
- GABARAPL1 (104573560): GABA(A) receptor-associated protein [K08341]
- UBC (104568913): ubiquitin B/C [K08770]
- UBB (104572418): ubiquitin B/C [K08770]
- EIF2AK3 (104567785): eukaryotic translation initiation factor 2-alpha kinase 3 [K08860; EC 2.7.11.1]
- FOXO3 (104576935): forkhead box protein O3 [K09408]
- MITF (104568933): microphthalmia-associated transcription factor isoform X1 [K09455]
- MAP1LC3C (104567138): microtubule-associated protein 1 light chain [K10435]
- MAP1LC3B (104567453): microtubule-associated protein 1 light chain [K10435]
- 104575531: microtubule-associated protein 1 light chain [K10435]
- MAP1LC3A (104579842): microtubule-associated protein 1 light chain [K10435]
- AMFR (104575140): E3 ubiquitin-protein ligase AMFR [K10636; EC 2.3.2.36]
- MARCHF5 (104568866): E3 ubiquitin-protein ligase MARCH5 [K10660; EC 2.3.2.27]
- USP8 (104567421): ubiquitin carboxyl-terminal hydrolase 8 isoform X1 [K11839; EC 3.4.19.12]
- USP30 (104573440): ubiquitin carboxyl-terminal hydrolase 30 [K11851; EC 3.4.19.12]
- ARIH1 (104576859): E3 ubiquitin-protein ligase ARIH1 [K11968; EC 2.3.2.31]
- NLRX1 (104572298): NLR family member X1 [K12653]
- 104567191: LOW QUALITY PROTEIN: transitional endoplasmic reticulum ATPase-like [K13525]
- 104569429: transitional endoplasmic reticulum ATPase [K13525]
- SQSTM1 (104564505): sequestosome-1 isoform X1 [K14381]
- BNIP3 (104576710): BCL2/adenovirus E1B 19 kDa protein-interacting protein 3 [K15464]
- BCL2L13 (104573179): Bcl-2-like protein 13 [K15485]
- TFEB (104573316): transcription factor EB [K15590]
- PGAM5 (104577599): serine/threonine-protein phosphatase PGAM5, mitochondrial [K15637; EC 3.1.3.16]
- MUL1 (104566469): mitochondrial ubiquitin ligase activator of NFKB 1 [K15688; EC 2.3.2.27]
- OPA1 (104579111): dynamin-like 120 kDa protein, mitochondrial [K17079; EC 3.6.5.5]
- PHB2 (104565675): prohibitin-2 [K17081]
- E2F1 (104571117): transcription factor E2F1 [K17454]
- TOMM70 (104567028): mitochondrial import receptor subunit TOM70 [K17768]
- TOMM20 (104576803): mitochondrial import receptor subunit TOM20 homolog [K17770]
- 104566041: metaxin [K17776]
- MTX2 (104568793): metaxin [K17776]
- MTX3 (104573172): metaxin [K17776]
- ATG9A (104568432): autophagy-related protein 9 [K17907]
- AMBRA1 (104578852): activating molecule in BECN1-regulated autophagy protein 1 [K17985]
- FUNDC1 (104575502): FUN14 domain-containing protein 1 [K17986]
- NBR1 (104576626): next to BRCA1 gene 1 protein [K17987]
- OPTN (104568178): optineurin [K19946]
- 104568937: optineurin [K19946]
- RABGEF1 (104577416): Rab5 GDP/GTP exchange factor [K20131]
- TBC1D15 (104578035): TBC1 domain family member 15 [K20168]
- MON1A (104577966): vacuolar fusion protein MON1 [K20195]
- USP15 (104568420): ubiquitin carboxyl-terminal hydrolase 15 [K21343; EC 3.4.19.12]
- TAX1BP1 (104576068): Tax1-binding protein 1 [K21347]
- CALCOCO2 (104579798): calcium-binding and coiled-coil domain-containing protein 2 [K21348]
- MFN1 (104567433): mitofusin 1 [K21356; EC 3.6.5.-]
- ULK1 (104580554): serine/threonine-protein kinase ULK1 [K21357; EC 2.7.11.1]
- CCZ1 (104575877): vacuolar fusion protein CCZ1, animal type [K27045]

This pathway is Mitophagy - animal - Tinamus guttatus (white-throated tinamou).
KEGG pathway tgt04137
Class: Cellular Processes > Transport and catabolism
